Thiamine diphosphate biosynthesis in Methanobacterium bryantii

Class: Cofactor biosynthesis. Proteins placed by automatic annotation (unreviewed entries).

Sub-pathway: thiamine diphosphate from thiamine phosphate
Step 1 of 1: thiamine-phosphate kinase (EC 2.7.4.16). Genes: thiL (ASJ80_07520, A0A2A2H1B9)
  thiamine phosphate + ATP = thiamine diphosphate + ADP [RHEA:15913]

Not placed at a step:
Member: tRNA uracil 4-sulfurtransferase (EC 2.8.1.4). Genes: thiI (ASJ80_06160, A0A2A2H574)
  [ThiI sulfur-carrier protein]-S-sulfanyl-L-cysteine + a uridine in tRNA + 2 reduced [2Fe-2S]-[ferredoxin] + ATP + H(+) = [ThiI sulfur-carrier protein]-L-cysteine + a 4-thiouridine in tRNA + 2 oxidized [2Fe-2S]-[ferredoxin] + AMP + diphosphate [RHEA:24176]
  [ThiS sulfur-carrier protein]-C-terminal Gly-Gly-AMP + S-sulfanyl-L-cysteinyl-[cysteine desulfurase] + AH2 = [ThiS sulfur-carrier protein]-C-terminal-Gly-aminoethanethioate + L-cysteinyl-[cysteine desulfurase] + A + AMP + 2 H(+) [RHEA:43340]
Member: phosphomethylpyrimidine synthase (EC 4.1.99.17). Genes: thiC (ASJ80_04825, A0A2A2H1Y3), thiC (ASJ80_06905, A0A2A2H549)
  5-amino-1-(5-phospho-beta-D-ribosyl)imidazole + S-adenosyl-L-methionine = 4-amino-2-methyl-5-(phosphooxymethyl)pyrimidine + CO + 5'-deoxyadenosine + formate + L-methionine + 3 H(+) [RHEA:24840]
Member: sulfide-dependent adenosine diphosphate thiazole synthase (EC 2.4.2.59). Genes: thi4 (ASJ80_06165, A0A2A2H544), thi4 (ASJ80_13320, A0A2A2H8V6)
  hydrogen sulfide + glycine + NAD(+) = ADP-5-ethyl-4-methylthiazole-2-carboxylate + nicotinamide + 3 H2O + H(+) [RHEA:55704]
